Path2Models BMID000000141103: Phenylalanine, tyrosine and tryptophan biosynthesis
Organism: Tribolium castaneum
8 reactions and 4 genes.
The model assigns no subsystems; reactions are grouped by the KEGG pathway of their KEGG reaction, so a group may be only a fragment of its pathway. Arrows are two-way because the pipeline did not curate directions.

1. L-Phenylalanine:2-oxoglutarate aminotransferase (MNXR32168_i), EC 2.6.1.1, 2.6.1.24, 2.6.1.42, 2.6.1.5, 2.6.1.57, 2.6.1.58, 2.6.1.60, 2.6.1.7, 2.6.1.9
   2-oxoglutarate + L-phenylalanine ⇌ keto-phenylpyruvate + L-glutamate  (intracellular)
   Genes: Tat or Got1 or Got2

2. L-tyrosine:2-oxoglutarate aminotransferase (MNXR32524_i), EC 2.6.1.1, 2.6.1.5, 2.6.1.57, 2.6.1.9
   2-oxoglutarate + L-tyrosine zwitterion ⇌ 3-(4-hydroxyphenyl)pyruvate + L-glutamate  (intracellular)
   Genes: Tat or Got1 or Got2

3. L-Tyrosine:oxygen oxidoreductase (deaminating) (MNXR14134_i), EC 1.4.3.2
   H(+) + H2O + dioxygen + L-tyrosine zwitterion ⇌ H(+) + NH4(+) + 3-(4-hydroxyphenyl)pyruvate + hydrogen peroxide  (intracellular)
   Genes: Got1 or Got2 or Tat

4. L-tyrosine:pyruvate aminotransferase (MNXR18726_i), EC 2.6.1.58
   pyruvate + L-tyrosine zwitterion ⇌ 3-(4-hydroxyphenyl)pyruvate + L-alanine zwitterion  (intracellular)
   Genes: Got1 or Got2 or Tat

5. L-phenylalanine:pyruvate aminotransferase (MNXR8072_i), EC 2.6.1.58
   pyruvate + L-phenylalanine ⇌ keto-phenylpyruvate + L-alanine zwitterion  (intracellular)
   Genes: Got1 or Got2 or Tat

6. L-phenylalanine:NAD+ oxidoreductase (deaminating) (MNXR7121_i), EC 1.4.1.20, 1.4.1.9
   H2O + NAD(+) + L-phenylalanine ⇌ H(+) + NADH(2-) + NH4(+) + keto-phenylpyruvate  (intracellular)
   Genes: Got1 or Got2 or Tat

7. L-Phenylalanine:oxygen oxidoreductase (deaminating) (MNXR10200_i), EC 1.4.3.2
   H2O + dioxygen + L-phenylalanine ⇌ NH4(+) + keto-phenylpyruvate + hydrogen peroxide  (intracellular)
   Genes: Got1 or Got2 or Tat

8. L-Phenylalanine,tetrahydrobiopterin:oxygen oxidoreductase (4-hydroxylating) (MNXR4243_i), EC 1.14.16.1
   5,6,7,8-tetrahydrobiopterin + dioxygen + L-phenylalanine ⇌ H2O + D-erythro-7,8-dihydrobiopterin + L-tyrosine zwitterion  (intracellular)
   Genes: Hn